One subsystem of Gut microbiome atlas model msp_1626, a genome-scale metabolic model of unclassified Oscillospiraceae (metagenomic species pangenome msp_1626): 12 reactions.
The model file names no subsystems; reactions are grouped by the subsystem or pathway that their identifiers have in BiGG, VMH, KEGG or MetaCyc, so a group may be only a fragment of its pathway.

1. Acetate:CoA ligase (AMP-forming), EC 6.2.1.1
   ATP + CoA + Acetate + H+ → PPi + AMP + Acetyl-CoA  (cytosol)

2. acetyl-CoA:enzyme N6-(dihydrolipoyl)lysine S-acetyltransferase, EC 2.3.1.12
   Acetyl-CoA + Dihydrolipoamide ⇌ CoA + S-Acetyldihydrolipoamide  (cytosol)

3. 2-Phospho-D-glycerate hydro-lyase, EC 4.2.1.11
   2-Phospho-D-glycerate ⇌ H2O + Phosphoenolpyruvate  (cytosol)

4. Ethanol:NADP+ oxidoreductase, EC 1.1.1.2, 1.1.1.71
   NADP + Ethanol ⇌ NADPH + H+ + Acetaldehyde  (cytosol)

5. D-Glyceraldehyde-3-phosphate ketol-isomerase, EC 5.3.1.1
   Glyceraldehyde3-phosphate ⇌ Glycerone-phosphate  (cytosol)

6. D-Glyceraldehyde-3-phosphate:NAD+ oxidoreductase(phosphorylating), EC 1.2.1.12, 1.2.1.13, 1.2.1.59
   NAD + Phosphate + Glyceraldehyde3-phosphate ⇌ NADH + 1,3-Bisphospho-D-glycerate  (cytosol)

7. ATP:3-phospho-D-glycerate 1-phosphotransferase, EC 2.7.2.3
   ADP + 1,3-Bisphospho-D-glycerate → ATP + H+ + 3-Phosphoglycerate  (cytosol)

8. 2-Phospho-D-glycerate 2,3-phosphomutase, EC 5.4.2.1, 5.4.2.4
   2-Phospho-D-glycerate ⇌ 3-Phosphoglycerate  (cytosol)

9. ATP:D-glucose 6-phosphotransferase, EC 2.7.1.1, 2.7.1.2
   ATP + beta-D-Glucose → ADP + beta-D-Glucose 6-phosphate  (cytosol)

10. alpha-D-Glucose 6-phosphate ketol-isomerase, EC 5.1.3.15, 5.3.1.9
   D-glucose-6-phosphate ⇌ beta-D-Glucose 6-phosphate  (cytosol)

11. beta-D-Glucose 6-phosphate ketol-isomerase, EC 5.3.1.9
   beta-D-Glucose 6-phosphate ⇌ D-fructose-6-phosphate  (cytosol)

12. pyruvate:ferredoxin 2-oxidoreductase (CoA-acetylating), EC 1.2.7.1
   CoA + Pyruvate + 2 Oxidizedferredoxin → CO2 + Acetyl-CoA + 2 H+ + 2 Reducedferredoxin  (cytosol)

Subsystem: Glycolysis / Gluconeogenesis